Biotin metabolism - Gleimia europaea
KEGG pathway geu00780
Organism: Gleimia europaea (Prokaryotes > Bacteria > Actinomycetota > Gleimia)
Genes are placed on KEGG's reference pathway by orthology. The organism may not use every step.
Class: Metabolism > Metabolism of cofactors and vitamins

[Reactions]
3-Ketoglutaryl-[acp] methyl ester => 3-Hydroxyglutaryl-[acp] methyl ester. 3-Ketoglutaryl-[acp] methyl ester + NADPH + H+ <=> 3-Hydroxyglutaryl-[acp] methyl ester + NADP+ (R10116, EC 1.1.1.100). Catalysed by 3-oxoacyl-[acyl-carrier protein] reductase: CJ185_001605.
3-Ketopimeloyl-[acp] methyl ester => 3-Hydroxypimeloyl-[acp] methyl ester. 3-Ketopimeloyl-[acp] methyl ester + NADPH + H+ <=> 3-Hydroxypimeloyl-[acp] methyl ester + NADP+ (R10120, EC 1.1.1.100). Catalysed by 3-oxoacyl-[acyl-carrier protein] reductase: CJ185_001605.
